MapMan bin: Multi-process regulation > calcium-dependent signalling > calcium sensor and kinase (CPK)
Species: Elaeis guineensis
Database: MapMan bin assignment (PLAZA 5.0)
Identifier: 27.7.4
Parent bin: Multi-process regulation > calcium-dependent signalling

Genes assigned to this bin (1):
- p5.00_sc00225_p0020
